Regulon: FANhyb_rscf00000447.1.g00004.1 targets
Species: Fragaria x ananassa
Database: PlantRegMap
Method: promoter scan with the factor's binding motif, no further support

Genes with the motif in their promoter (311):
FANhyb_icon00017858_a.1.g00001.1, FANhyb_rscf00002641.1.g00001.1, FANhyb_rscf00000758.1.g00004.1, FANhyb_rscf00007602.1.g00001.1, FANhyb_rscf00000779.1.g00007.1, FANhyb_rscf00000708.1.g00001.1, FANhyb_rscf00005162.1.g00001.1, FANhyb_rscf00000011.1.g00034.1, FANhyb_icon00006763_a.1.g00001.1, FANhyb_rscf00005594.1.g00002.1, FANhyb_rscf00001069.1.g00003.1, FANhyb_rscf00004039.1.g00002.1, FANhyb_rscf00002983.1.g00002.1, FANhyb_rscf00001242.1.g00003.1, FANhyb_icon00006072_a.1.g00001.1, FANhyb_rscf00000635.1.g00005.1, FANhyb_rscf00000798.1.g00002.1, FANhyb_rscf00003137.1.g00002.1, FANhyb_rscf00001396.1.g00002.1, FANhyb_icon00025518_a.1.g00001.1, FANhyb_rscf00001003.1.g00002.1, FANhyb_rscf00000080.1.g00021.1, FANhyb_rscf00005371.1.g00002.1, FANhyb_rscf00000103.1.g00015.1, FANhyb_rscf00005522.1.g00001.1,
FANhyb_rscf00000607.1.g00003.1, FANhyb_rscf00000023.1.g00011.1, FANhyb_icon00003528_a.1.g00001.1, FANhyb_rscf00000335.1.g00006.1, FANhyb_rscf00001025.1.g00006.1, FANhyb_rscf00000899.1.g00003.1, FANhyb_rscf00000047.1.g00009.1, FANhyb_icon00003996_a.1.g00001.1, FANhyb_rscf00000221.1.g00001.1, FANhyb_icon00018277_a.1.g00001.1, FANhyb_rscf00001882.1.g00002.1, FANhyb_rscf00000187.1.g00009.1, FANhyb_icon00030577_a.1.g00001.1, FANhyb_rscf00000082.1.g00002.1, FANhyb_rscf00000160.1.g00019.1, FANhyb_rscf00000021.1.g00024.1, FANhyb_rscf00002877.1.g00001.1, FANhyb_icon00015436_a.1.g00001.1, FANhyb_rscf00007438.1.g00001.1, FANhyb_rscf00000458.1.g00001.1, FANhyb_rscf00000126.1.g00009.1, FANhyb_icon00001550_a.1.g00001.1, FANhyb_rscf00000557.1.g00005.1, FANhyb_rscf00001503.1.g00003.1, FANhyb_icon00001334_a.1.g00001.1,
FANhyb_icon00022607_a.1.g00001.1, FANhyb_rscf00000327.1.g00004.1, FANhyb_rscf00001012.1.g00005.1, FANhyb_rscf00000046.1.g00017.1, FANhyb_rscf00000027.1.g00018.1, FANhyb_icon00010635_a.1.g00001.1, FANhyb_icon00026033_a.1.g00001.1, FANhyb_rscf00003376.1.g00001.1, FANhyb_rscf00000074.1.g00004.1, FANhyb_icon00001052_a.1.g00001.1, FANhyb_rscf00000678.1.g00001.1, FANhyb_rscf00000335.1.g00005.1, FANhyb_icon00001125_a.1.g00001.1, FANhyb_rscf00000025.1.g00006.1, FANhyb_rscf00001428.1.g00001.1, FANhyb_icon00015176_a.1.g00001.1, FANhyb_rscf00003229.1.g00003.1, FANhyb_rscf00000053.1.g00001.1, FANhyb_rscf00001520.1.g00002.1, FANhyb_rscf00000790.1.g00002.1, FANhyb_rscf00000286.1.g00007.1, FANhyb_rscf00005618.1.g00001.1, FANhyb_icon00002212_a.1.g00001.1, FANhyb_rscf00000036.1.g00004.1, FANhyb_rscf00005352.1.g00001.1,
FANhyb_icon00001856_a.1.g00001.1, FANhyb_rscf00004190.1.g00001.1, FANhyb_rscf00001661.1.g00001.1, FANhyb_rscf00001294.1.g00001.1, FANhyb_rscf00000592.1.g00006.1, FANhyb_icon00029514_a.1.g00001.1, FANhyb_rscf00000310.1.g00016.1, FANhyb_icon00002802_a.1.g00001.1, FANhyb_rscf00005505.1.g00001.1, FANhyb_rscf00003398.1.g00001.1, FANhyb_icon00015561_a.1.g00001.1, FANhyb_rscf00000374.1.g00004.1, FANhyb_icon00000199_a.1.g00001.1, FANhyb_icon00009972_a.1.g00001.1, FANhyb_icon00008637_a.1.g00001.1, FANhyb_icon00014599_a.1.g00001.1, FANhyb_rscf00000196.1.g00013.1, FANhyb_rscf00000790.1.g00003.1, FANhyb_rscf00000634.1.g00002.1, FANhyb_icon00026649_a.1.g00001.1, FANhyb_rscf00000436.1.g00005.1, FANhyb_rscf00000002.1.g00033.1, FANhyb_icon00007559_a.1.g00001.1, FANhyb_rscf00000100.1.g00001.1, FANhyb_rscf00000206.1.g00012.1,
FANhyb_rscf00000960.1.g00003.1, FANhyb_rscf00001096.1.g00002.1, FANhyb_rscf00001632.1.g00001.1, FANhyb_rscf00004002.1.g00001.1, FANhyb_rscf00000741.1.g00006.1, FANhyb_rscf00000555.1.g00011.1, FANhyb_icon00002069_a.1.g00001.1, FANhyb_icon00003020_a.1.g00001.1, FANhyb_icon00025061_a.1.g00001.1, FANhyb_rscf00000871.1.g00004.1, FANhyb_rscf00000871.1.g00005.1, FANhyb_rscf00002680.1.g00001.1, FANhyb_icon00031913_a.1.g00001.1, FANhyb_icon00004422_a.1.g00001.1, FANhyb_rscf00001642.1.g00002.1, FANhyb_rscf00000330.1.g00001.1, FANhyb_rscf00000367.1.g00001.1, FANhyb_rscf00000169.1.g00016.1, FANhyb_rscf00000617.1.g00011.1, FANhyb_rscf00001513.1.g00002.1, FANhyb_rscf00004336.1.g00001.1, FANhyb_rscf00002391.1.g00002.1, FANhyb_icon00012183_a.1.g00001.1, FANhyb_rscf00001140.1.g00002.1, FANhyb_icon00001912_a.1.g00001.1,
FANhyb_rscf00000444.1.g00003.1, FANhyb_rscf00000501.1.g00004.1, FANhyb_rscf00000242.1.g00008.1, FANhyb_rscf00000798.1.g00001.1, FANhyb_icon00001736_a.1.g00001.1, FANhyb_rscf00000153.1.g00002.1, FANhyb_rscf00001479.1.g00002.1, FANhyb_rscf00005586.1.g00001.1, FANhyb_icon00017868_a.1.g00001.1, FANhyb_rscf00000617.1.g00010.1, FANhyb_rscf00000298.1.g00003.1, FANhyb_rscf00000229.1.g00008.1, FANhyb_rscf00003434.1.g00001.1, FANhyb_rscf00002539.1.g00001.1, FANhyb_rscf00000593.1.g00005.1, FANhyb_icon00005381_a.1.g00001.1, FANhyb_rscf00000060.1.g00006.1, FANhyb_rscf00001880.1.g00002.1, FANhyb_icon00005105_a.1.g00001.1, FANhyb_icon00013126_a.1.g00001.1, FANhyb_icon00060025_a.1.g00001.1, FANhyb_icon00004878_a.1.g00001.1, FANhyb_icon00005093_a.1.g00001.1, FANhyb_rscf00000028.1.g00019.1, FANhyb_rscf00001958.1.g00002.1,
FANhyb_rscf00000495.1.g00004.1, FANhyb_icon20049867_s.1.g00001.1, FANhyb_rscf00000265.1.g00001.1, FANhyb_rscf00001626.1.g00004.1, FANhyb_rscf00004774.1.g00002.1, FANhyb_icon00024286_a.1.g00001.1, FANhyb_rscf00000556.1.g00007.1, FANhyb_rscf00006521.1.g00001.1, FANhyb_rscf00001181.1.g00004.1, FANhyb_rscf00000298.1.g00002.1, FANhyb_rscf00001025.1.g00005.1, FANhyb_rscf00000289.1.g00003.1, FANhyb_rscf00000527.1.g00006.1, FANhyb_icon14379165_o.1.g00001.1, FANhyb_icon00029518_a.1.g00001.1, FANhyb_icon00011373_a.1.g00001.1, FANhyb_rscf00002156.1.g00001.1, FANhyb_icon00022834_a.1.g00001.1, FANhyb_icon00021459_a.1.g00001.1, FANhyb_rscf00000457.1.g00003.1, FANhyb_rscf00004550.1.g00001.1, FANhyb_rscf00001239.1.g00004.1, FANhyb_icon00001535_a.1.g00001.1, FANhyb_rscf00004743.1.g00001.1, FANhyb_rscf00001085.1.g00002.1,
FANhyb_rscf00000003.1.g00013.1, FANhyb_icon00014047_a.1.g00001.1, FANhyb_rscf00000035.1.g00022.1, FANhyb_rscf00000062.1.g00008.1, FANhyb_rscf00000081.1.g00023.1, FANhyb_icon00013512_a.1.g00001.1, FANhyb_rscf00003106.1.g00002.1, FANhyb_rscf00000416.1.g00011.1, FANhyb_rscf00000088.1.g00016.1, FANhyb_rscf00000173.1.g00011.1, FANhyb_rscf00001024.1.g00007.1, FANhyb_rscf00000014.1.g00031.1, FANhyb_rscf00000977.1.g00001.1, FANhyb_rscf00000117.1.g00002.1, FANhyb_rscf00000042.1.g00026.1, FANhyb_icon20106977_s.1.g00001.1, FANhyb_icon00012182_a.1.g00001.1, FANhyb_rscf00000978.1.g00007.1, FANhyb_icon00004767_a.1.g00001.1, FANhyb_rscf00000027.1.g00019.1, FANhyb_icon00025295_a.1.g00001.1, FANhyb_rscf00001582.1.g00001.1, FANhyb_icon00019424_a.1.g00001.1, FANhyb_rscf00000046.1.g00016.1, FANhyb_rscf00001399.1.g00004.1,
FANhyb_rscf00001288.1.g00002.1, FANhyb_rscf00000202.1.g00014.1, FANhyb_rscf00001880.1.g00001.1, FANhyb_rscf00000423.1.g00003.1, FANhyb_rscf00000881.1.g00001.1, FANhyb_rscf00000064.1.g00016.1, FANhyb_rscf00002983.1.g00001.1, FANhyb_rscf00000052.1.g00004.1, FANhyb_rscf00000109.1.g00004.1, FANhyb_rscf00001192.1.g00002.1, FANhyb_rscf00000800.1.g00002.1, FANhyb_rscf00001003.1.g00003.1, FANhyb_rscf00000355.1.g00001.1, FANhyb_rscf00000680.1.g00007.1, FANhyb_rscf00005011.1.g00001.1, FANhyb_rscf00000007.1.g00048.1, FANhyb_rscf00007462.1.g00001.1, FANhyb_rscf00000503.1.g00002.1, FANhyb_rscf00001366.1.g00003.1, FANhyb_rscf00000602.1.g00005.1, FANhyb_rscf00000554.1.g00011.1, FANhyb_rscf00001841.1.g00002.1, FANhyb_icon00030189_a.1.g00001.1, FANhyb_rscf00004837.1.g00001.1, FANhyb_icon00008401_a.1.g00001.1,
FANhyb_rscf00003844.1.g00001.1, FANhyb_icon19274063_r.1.g00001.1, FANhyb_icon00005965_a.1.g00001.1, FANhyb_rscf00003121.1.g00001.1, FANhyb_icon00012135_a.1.g00001.1, FANhyb_rscf00003516.1.g00002.1, FANhyb_rscf00000173.1.g00012.1, FANhyb_rscf00000291.1.g00004.1, FANhyb_rscf00003590.1.g00001.1, FANhyb_rscf00000527.1.g00011.1, FANhyb_rscf00000584.1.g00006.1, FANhyb_rscf00000109.1.g00003.1, FANhyb_rscf00003639.1.g00001.1, FANhyb_rscf00000363.1.g00007.1, FANhyb_icon00009210_a.1.g00001.1, FANhyb_rscf00000024.1.g00004.1, FANhyb_rscf00000239.1.g00008.1, FANhyb_icon00000090_a.1.g00002.1, FANhyb_icon00004547_a.1.g00001.1, FANhyb_icon00002782_a.1.g00001.1, FANhyb_rscf00000007.1.g00016.1, FANhyb_rscf00000181.1.g00013.1, FANhyb_rscf00000800.1.g00003.1, FANhyb_rscf00000548.1.g00003.1, FANhyb_rscf00000093.1.g00014.1,
FANhyb_rscf00000248.1.g00008.1, FANhyb_rscf00000444.1.g00002.1, FANhyb_icon00007317_a.1.g00001.1, FANhyb_rscf00007321.1.g00002.1, FANhyb_rscf00003547.1.g00001.1, FANhyb_rscf00002362.1.g00001.1, FANhyb_icon00021818_a.1.g00001.1, FANhyb_icon00008242_a.1.g00001.1, FANhyb_rscf00003770.1.g00001.1, FANhyb_rscf00000489.1.g00008.1, FANhyb_icon00040667_a.1.g00001.1, FANhyb_rscf00000162.1.g00003.1, FANhyb_rscf00000973.1.g00005.1, FANhyb_icon18988921_s.1.g00001.1, FANhyb_rscf00000959.1.g00001.1, FANhyb_icon00000375_a.1.g00001.1, FANhyb_rscf00001181.1.g00003.1, FANhyb_icon19850695_s.1.g00001.1, FANhyb_icon00000628_a.1.g00001.1, FANhyb_rscf00000595.1.g00002.1, FANhyb_rscf00000061.1.g00016.1, FANhyb_rscf00000248.1.g00007.1, FANhyb_icon00021536_a.1.g00001.1, FANhyb_rscf00000129.1.g00017.1, FANhyb_icon00004830_a.1.g00001.1,
FANhyb_rscf00002178.1.g00001.1, FANhyb_icon00025935_a.1.g00001.1, FANhyb_rscf00000149.1.g00004.1, FANhyb_rscf00000162.1.g00002.1, FANhyb_icon00007807_a.1.g00001.1, FANhyb_rscf00000424.1.g00006.1, FANhyb_rscf00005768.1.g00001.1, FANhyb_icon00014133_a.1.g00001.1, FANhyb_rscf00000065.1.g00020.1, FANhyb_rscf00000241.1.g00016.1, FANhyb_rscf00004318.1.g00001.1, FANhyb_icon00000333_a.1.g00001.1, FANhyb_rscf00000204.1.g00004.1, FANhyb_rscf00000442.1.g00007.1, FANhyb_rscf00000289.1.g00006.1, FANhyb_rscf00001411.1.g00002.1, FANhyb_rscf00001242.1.g00002.1, FANhyb_rscf00000956.1.g00002.1, FANhyb_icon00003057_a.1.g00001.1, FANhyb_rscf00000947.1.g00007.1, FANhyb_rscf00006525.1.g00001.1, FANhyb_icon00047938_a.1.g00001.1, FANhyb_icon00004988_a.1.g00001.1, FANhyb_icon00043455_a.1.g00001.1, FANhyb_rscf00004665.1.g00001.1,
FANhyb_icon00003033_a.1.g00001.1, FANhyb_icon00026864_a.1.g00001.1, FANhyb_rscf00000447.1.g00004.1, FANhyb_icon00012594_a.1.g00001.1, FANhyb_rscf00001069.1.g00004.1, FANhyb_rscf00000032.1.g00007.1, FANhyb_rscf00000445.1.g00008.1, FANhyb_rscf00000450.1.g00006.1, FANhyb_rscf00000022.1.g00007.1, FANhyb_rscf00001284.1.g00001.1, FANhyb_rscf00004529.1.g00001.1
